Amino acids and related molecules in Euryhalocaulis caribicus JL2009
Subsystem of EMBL GEMs Euryhalocaulis caribicus JL2009, a genome-scale metabolic model of Euryhalocaulis caribicus JL2009. It holds 9 reactions and 6 genes.
The model file names no subsystems; reactions are grouped by the subsystem or pathway that their identifiers have in BiGG, VMH, KEGG or MetaCyc, so a group may be only a fragment of its pathway.

1. Acetylornithine deacetylase, EC 3.5.1.14, 3.5.1.16
   N2-Acetyl-L-ornithine + H2O => Acetate + L Ornithine  (cytosol)

2. Ornithine carbamoyltransferase, EC 2.1.3.3
   Carbamoyl phosphate + L Ornithine <=> L-Citrulline + H+ + Phosphate  (cytosol)
   Genes: WP_022699129.1

3. Ornithine transacetylase, EC 2.3.1.35
   N2-Acetyl-L-ornithine + L-Glutamate <=> N-Acetyl-L-glutamate + L Ornithine  (cytosol)
   Genes: WP_022699131.1

4. Dihydroxy acid dehydratase  2 3 dihydroxy 3 methylpentanoate
   (R)-2,3-Dihydroxy-3-methylpentanoate => H2O + R 2 Oxo 3 methylpentanoate  (cytosol)

5. Isoleucine dehydrogenase, EC 1.4.1.20, 1.4.1.9
   H2O + L-Isoleucine + NAD+ <=> H+ + NADH + Ammonium + R 2 Oxo 3 methylpentanoate  (cytosol)
   Genes: WP_022696584.1

6. Histidinol phosphate transaminase, EC 2.6.1.9
   L-Glutamate + 3-(Imidazol-4-yl)-2-oxopropyl phosphate => 2-Oxoglutarate + H+ + L-Histidinol phosphate  (cytosol)
   Genes: WP_022697688.1

7. Tryptophanase  L cysteine, EC 4.4.1.1, 4.4.1.28, 4.4.1.8
   L-Cysteine + H2O => H+ + Hydrogen sulfide + Ammonium + Pyruvate  (cytosol)
   Genes: WP_022696560.1

8. L methionine S oxide reductase  trdrd, EC 1.8.4.13, 1.8.4.14
   Reduced thioredoxin + L Methionine S oxide => H2O + L-Methionine + Oxidized thioredoxin  (cytosol)
   Genes: WP_027068538.1

9. L methionine S oxide reductase  H2O2
   Hydrogen peroxide + L-Methionine => H2O + L Methionine S oxide  (cytosol)
   Genes: WP_027068538.1

Genes: WP_022697688.1, WP_022696584.1, WP_027068538.1, WP_022699129.1, WP_022699131.1, WP_022696560.1